Nucleotide Metabolism in Porphyromonas catoniae ATCC 51270
Subsystem of EMBL GEMs Porphyromonas catoniae ATCC 51270, a genome-scale metabolic model of Porphyromonas catoniae ATCC 51270. It holds 3 reactions and 3 genes.
The model file names no subsystems; reactions are grouped by the subsystem or pathway that their identifiers have in BiGG, VMH, KEGG or MetaCyc, so a group may be only a fragment of its pathway.

reaction | equation | compartment | EC | gene rule | PMID
Adenylate kinase (Inorganic triphosphate) | AMP + Inorganic triphosphate <-> ADP + Diphosphate | cytosol | 2.7.4.3 | WP_044168346.1 | -
CTP synthase  NH3 | ATP + Ammonium + UTP -> ADP + CTP + 2 H+ + Phosphate | cytosol | 6.3.4.2 | WP_005468148.1 | -
5-Methylcytosine aminohydrolase | H+ + H2O + 5-Methylcytosine <-> Ammonium + Thymine | cytosol | 3.5.4.1 | WP_044168889.1 | -